Pathway: Purine metabolism - Coprothermobacter proteolyticus
KEGG pathway cpo00230
Organism: Coprothermobacter proteolyticus (Prokaryotes > Bacteria > Coprothermobacterota > Coprothermobacter)
The steps and any description are KEGG's general ones. This genome's genes are matched to them by orthology.
Class: Metabolism > Nucleotide metabolism

## Guanine ribonucleotide biosynthesis, IMP => GDP,GTP (module M00050, complete in this genome)
(1) IMP => Xanthosine 5'-phosphate. IMP + NAD+ + H2O <=> Xanthosine 5'-phosphate + NADH + H+ (R01130, EC 1.1.1.205). Catalysed by IMP dehydrogenase: COPRO5265_0117.
(2) Xanthosine 5'-phosphate => GMP. ATP + Xanthosine 5'-phosphate + Ammonia <=> AMP + Diphosphate + GMP (R01230, EC 6.3.5.2). Catalysed by GMP synthase (glutamine-hydrolysing): guaA (COPRO5265_0118). Alternatively: ATP + Xanthosine 5'-phosphate + L-Glutamine + H2O <=> AMP + Diphosphate + GMP + L-Glutamate (R01231, EC 6.3.5.2). Catalysed by GMP synthase (glutamine-hydrolysing): guaA.
(3) GMP <=> GDP. ATP + GMP <=> ADP + GDP (R00332, EC 2.7.4.8). Catalysed by guanylate kinase: COPRO5265_1185.
(4) GDP <=> GTP. ATP + GDP <=> ADP + GTP (R00330, EC 2.7.4.6). Catalysed by nucleoside-diphosphate kinase: COPRO5265_0436.

## Adenine ribonucleotide biosynthesis, IMP => ADP,ATP (module M00049, complete in this genome)
(1) IMP => N6-(1,2-Dicarboxyethyl)-AMP. GTP + IMP + L-Aspartate <=> GDP + Orthophosphate + N6-(1,2-Dicarboxyethyl)-AMP (R01135, EC 6.3.4.4). Catalysed by adenylosuccinate synthase: COPRO5265_0655.
(2) N6-(1,2-Dicarboxyethyl)-AMP => AMP. N6-(1,2-Dicarboxyethyl)-AMP <=> Fumarate + AMP (R01083, EC 4.3.2.2). Catalysed by adenylosuccinate lyase: COPRO5265_0872.
(3) AMP <=> ADP. ATP + AMP <=> 2 ADP (R00127, EC 2.7.4.3). Catalysed by adenylate kinase: COPRO5265_0992.
(4) ADP <=> ATP. ATP + NDP <=> ADP + Nucleoside triphosphate (R00331, EC 2.7.4.6). Catalysed by nucleoside-diphosphate kinase: COPRO5265_0436.

## De novo purine biosynthesis, PRPP + glutamine => IMP (module M00048, partly present)
(1) 5-Phospho-alpha-D-ribose 1-diphosphate + L-Glutamine => 5-Phosphoribosylamine. 5-Phosphoribosylamine + Diphosphate + L-Glutamate <=> L-Glutamine + 5-Phospho-alpha-D-ribose 1-diphosphate + H2O (R01072, EC 2.4.2.14). Catalysed by amidophosphoribosyltransferase: COPRO5265_0195.
(2) 5-Phosphoribosylamine => 5'-Phosphoribosylglycinamide. ATP + 5-Phosphoribosylamine + Glycine <=> ADP + Orthophosphate + 5'-Phosphoribosylglycinamide (R04144, EC 6.3.4.13). Catalysed by phosphoribosylamine---glycine ligase: COPRO5265_0200.
(3) 5'-Phosphoribosylglycinamide => 5'-Phosphoribosyl-N-formylglycinamide. 10-Formyltetrahydrofolate + 5'-Phosphoribosylglycinamide <=> Tetrahydrofolate + 5'-Phosphoribosyl-N-formylglycinamide (R04325, EC 2.1.2.2). Catalysed by phosphoribosylglycinamide formyltransferase 1: COPRO5265_0197.
(4) 5'-Phosphoribosyl-N-formylglycinamide => 2-(Formamido)-N1-(5'-phosphoribosyl)acetamidine. ATP + 5'-Phosphoribosyl-N-formylglycinamide + L-Glutamine + H2O <=> ADP + Orthophosphate + 2-(Formamido)-N1-(5'-phosphoribosyl)acetamidine + L-Glutamate (R04463, EC 6.3.5.3). Catalysed by phosphoribosylformylglycinamidine synthase subunit PurS: COPRO5265_0192; phosphoribosylformylglycinamidine synthase subunit PurQ / glutaminase: COPRO5265_0193; phosphoribosylformylglycinamidine synthase subunit PurL: COPRO5265_0194.
(5) 2-(Formamido)-N1-(5'-phosphoribosyl)acetamidine => Aminoimidazole ribotide. ATP + 2-(Formamido)-N1-(5'-phosphoribosyl)acetamidine <=> ADP + Orthophosphate + Aminoimidazole ribotide (R04208, EC 6.3.3.1). Catalysed by phosphoribosylformylglycinamidine cyclo-ligase: COPRO5265_0196.
(6) Aminoimidazole ribotide => 5-Carboxyamino-1-(5-phospho-D-ribosyl)imidazole. Reaction R07404. No gene is listed for this step.
(7) 5-Carboxyamino-1-(5-phospho-D-ribosyl)imidazole <=> 1-(5-Phospho-D-ribosyl)-5-amino-4-imidazolecarboxylate (R07405, EC 5.4.99.18). Catalysed by 5-(carboxyamino)imidazole ribonucleotide mutase: COPRO5265_0190.
(8) 1-(5-Phospho-D-ribosyl)-5-amino-4-imidazolecarboxylate <=> 1-(5'-Phosphoribosyl)-5-amino-4-(N-succinocarboxamide)-imidazole. ATP + 1-(5-Phospho-D-ribosyl)-5-amino-4-imidazolecarboxylate + L-Aspartate <=> ADP + Orthophosphate + 1-(5'-Phosphoribosyl)-5-amino-4-(N-succinocarboxamide)-imidazole (R04591, EC 6.3.2.6). Catalysed by phosphoribosylaminoimidazole-succinocarboxamide synthase: COPRO5265_0191.
(9) 1-(5'-Phosphoribosyl)-5-amino-4-(N-succinocarboxamide)-imidazole <=> 1-(5'-Phosphoribosyl)-5-amino-4-imidazolecarboxamide. 1-(5'-Phosphoribosyl)-5-amino-4-(N-succinocarboxamide)-imidazole <=> Fumarate + 1-(5'-Phosphoribosyl)-5-amino-4-imidazolecarboxamide (R04559, EC 4.3.2.2). Catalysed by adenylosuccinate lyase: COPRO5265_0872.
(10) 1-(5'-Phosphoribosyl)-5-amino-4-imidazolecarboxamide => 1-(5'-Phosphoribosyl)-5-formamido-4-imidazolecarboxamide. 10-Formyltetrahydrofolate + 1-(5'-Phosphoribosyl)-5-amino-4-imidazolecarboxamide <=> Tetrahydrofolate + 1-(5'-Phosphoribosyl)-5-formamido-4-imidazolecarboxamide (R04560, EC 2.1.2.3). Catalysed by phosphoribosylaminoimidazolecarboxamide formyltransferase / IMP cyclohydrolase: purH (COPRO5265_0199).
(11) 1-(5'-Phosphoribosyl)-5-formamido-4-imidazolecarboxamide <=> IMP. IMP + H2O <=> 1-(5'-Phosphoribosyl)-5-formamido-4-imidazolecarboxamide (R01127, EC 3.5.4.10). Catalysed by phosphoribosylaminoimidazolecarboxamide formyltransferase / IMP cyclohydrolase: purH.

## Deoxyribonucleotide biosynthesis, ADP/GDP/CDP/UDP => dATP/dGTP/dCTP/dUTP (module M00053, partly present)
(1) ADP => dADP. dADP + Thioredoxin disulfide + H2O <=> Thioredoxin + ADP (R02017, EC 1.17.4.1). Catalysed by ribonucleoside-diphosphate reductase alpha chain: COPRO5265_0509.
(2) dADP <=> dATP. ATP + dADP <=> ADP + dATP (R01137, EC 2.7.4.6). Catalysed by nucleoside-diphosphate kinase: COPRO5265_0436.
(3) New starting compound: GDP => dGDP. dGDP + Thioredoxin disulfide + H2O <=> GDP + Thioredoxin (R02019, EC 1.17.4.1). Catalysed by ribonucleoside-diphosphate reductase alpha chain: COPRO5265_0509.
(4) dGDP <=> dGTP. ATP + dGDP <=> ADP + dGTP (R01857, EC 2.7.4.6). Catalysed by nucleoside-diphosphate kinase: COPRO5265_0436.
(5) New starting compound: CDP => dCDP. dCDP + Thioredoxin disulfide + H2O <=> Thioredoxin + CDP (R02024, EC 1.17.4.1). Catalysed by ribonucleoside-diphosphate reductase alpha chain: COPRO5265_0509.
(6) dCDP => dCTP. ATP + dCDP <=> ADP + dCTP (R02326, EC 2.7.4.6). Catalysed by nucleoside-diphosphate kinase: COPRO5265_0436.
(7) New starting compound: UDP => dUDP. dUDP + Thioredoxin disulfide + H2O <=> Thioredoxin + UDP (R02018, EC 1.17.4.1). Catalysed by ribonucleoside-diphosphate reductase alpha chain: COPRO5265_0509.
(8) dUDP => dUTP. ATP + dUDP <=> ADP + dUTP (R02331, EC 2.7.4.6). Catalysed by nucleoside-diphosphate kinase: COPRO5265_0436.

## Guanine ribonucleotide degradation, GMP => Urate (module M00959, partly present)
(1) GMP => Guanosine. GMP + H2O <=> Guanosine + Orthophosphate (R01227, EC 3.1.3.5). Catalysed by 5'/3'-nucleotidase: COPRO5265_0564; 2',3'-cyclic-nucleotide 2'-phosphodiesterase / 3'-nucleotidase / 5'-nucleotidase: COPRO5265_0800.
(2) Guanosine <=> Guanine. Guanosine + Orthophosphate <=> Guanine + alpha-D-Ribose 1-phosphate (R02147, EC 2.4.2.1). Catalysed by purine-nucleoside phosphorylase: COPRO5265_0791.
(3) Guanine => Xanthine. Reaction R01676. No gene is listed for this step.
(4) Xanthine => Urate. Reaction R02103 or R02107. No gene is listed for this step.

## Further reactions
IMP => Inosine. IMP + H2O <=> Inosine + Orthophosphate (R01126, EC 3.1.3.5). Catalysed by 5'/3'-nucleotidase: COPRO5265_0564; 2',3'-cyclic-nucleotide 2'-phosphodiesterase / 3'-nucleotidase / 5'-nucleotidase: COPRO5265_0800.
AMP => Adenosine. AMP + H2O <=> Adenosine + Orthophosphate (R00183, EC 3.1.3.5). Catalysed by 5'/3'-nucleotidase: COPRO5265_0564; 2',3'-cyclic-nucleotide 2'-phosphodiesterase / 3'-nucleotidase / 5'-nucleotidase: COPRO5265_0800.
Inosine <=> Hypoxanthine. Inosine + Orthophosphate <=> Hypoxanthine + alpha-D-Ribose 1-phosphate (R01863, EC 2.4.2.1). Catalysed by purine-nucleoside phosphorylase: COPRO5265_0791.
D-Ribose 5-phosphate => 5-Phospho-alpha-D-ribose 1-diphosphate. ATP + D-Ribose 5-phosphate <=> AMP + 5-Phospho-alpha-D-ribose 1-diphosphate (R01049, EC 2.7.6.1). Catalysed by ribose-phosphate pyrophosphokinase: COPRO5265_0759.
1-(5'-Phosphoribosyl)-5-amino-4-imidazolecarboxamide <=> 5-Amino-4-imidazolecarboxyamide. 1-(5'-Phosphoribosyl)-5-amino-4-imidazolecarboxamide + Diphosphate <=> 5-Amino-4-imidazolecarboxyamide + 5-Phospho-alpha-D-ribose 1-diphosphate (R04378, EC 2.4.2.7). Catalysed by adenine phosphoribosyltransferase: COPRO5265_0896.
Hypoxanthine => IMP. IMP + Diphosphate <=> Hypoxanthine + 5-Phospho-alpha-D-ribose 1-diphosphate (R01132, EC 2.4.2.8). Catalysed by hypoxanthine phosphoribosyltransferase: COPRO5265_0916.
Adenine <=> Deoxyadenosine. Deoxyadenosine + Orthophosphate <=> Adenine + 2-Deoxy-D-ribose 1-phosphate (R02557, EC 2.4.2.1). Catalysed by purine-nucleoside phosphorylase: COPRO5265_0791.
dAMP <=> dADP. ATP + dAMP <=> ADP + dADP (R01547, EC 2.7.4.3). Catalysed by adenylate kinase: COPRO5265_0992.
dAMP <=> Deoxyadenosine. dAMP + H2O <=> Deoxyadenosine + Orthophosphate (R02088, EC 3.1.3.5). Catalysed by 5'/3'-nucleotidase: COPRO5265_0564; 2',3'-cyclic-nucleotide 2'-phosphodiesterase / 3'-nucleotidase / 5'-nucleotidase: COPRO5265_0800.
Deoxyinosine <=> Hypoxanthine. Deoxyinosine + Orthophosphate <=> Hypoxanthine + 2-Deoxy-D-ribose 1-phosphate (R02748, EC 2.4.2.1). Catalysed by purine-nucleoside phosphorylase: COPRO5265_0791.
AMP <=> Adenine. AMP + Diphosphate <=> Adenine + 5-Phospho-alpha-D-ribose 1-diphosphate (R00190, EC 2.4.2.7). Catalysed by adenine phosphoribosyltransferase: COPRO5265_0896.
Adenosine <=> Adenine. Adenosine + Orthophosphate <=> Adenine + alpha-D-Ribose 1-phosphate (R01561, EC 2.4.2.1). Catalysed by purine-nucleoside phosphorylase: COPRO5265_0791.
Xanthine => Xanthosine 5'-phosphate. Xanthosine 5'-phosphate + Diphosphate <=> Xanthine + 5-Phospho-alpha-D-ribose 1-diphosphate (R02142, EC 2.4.2.8). Catalysed by hypoxanthine phosphoribosyltransferase: COPRO5265_0916.
Xanthosine 5'-phosphate => Xanthosine. Xanthosine 5'-phosphate + H2O <=> Xanthosine + Orthophosphate (R02719, EC 3.1.3.5). Catalysed by 5'/3'-nucleotidase: COPRO5265_0564; 2',3'-cyclic-nucleotide 2'-phosphodiesterase / 3'-nucleotidase / 5'-nucleotidase: COPRO5265_0800.
Xanthosine <=> Xanthine. Xanthosine + Orthophosphate <=> Xanthine + alpha-D-Ribose 1-phosphate (R02297, EC 2.4.2.1). Catalysed by purine-nucleoside phosphorylase: COPRO5265_0791.
Carbamoyl phosphate => HCO3- + Ammonia. ATP + Ammonia + HCO3- <=> ADP + Carbamoyl phosphate + H2O (R00150, EC 2.7.2.2). Catalysed by carbamate kinase: COPRO5265_1087.
ATP => dATP. ATP + Formate <=> dATP + CO2 + H2O (R11634, EC 1.1.98.6). Catalysed by ribonucleoside-triphosphate reductase (formate): COPRO5265_0007.
Guanine => GMP. GMP + Diphosphate <=> Guanine + 5-Phospho-alpha-D-ribose 1-diphosphate (R01229, EC 2.4.2.8). Catalysed by hypoxanthine phosphoribosyltransferase: COPRO5265_0916.
dGTP => dGMP. dGTP + H2O <=> dGMP + Diphosphate (R01855, EC 3.6.1.-). Catalysed by XTP/dITP diphosphohydrolase: COPRO5265_0522.
dGMP <=> Deoxyguanosine. dGMP + H2O <=> Deoxyguanosine + Orthophosphate (R01968, EC 3.1.3.5). Catalysed by 5'/3'-nucleotidase: COPRO5265_0564; 2',3'-cyclic-nucleotide 2'-phosphodiesterase / 3'-nucleotidase / 5'-nucleotidase: COPRO5265_0800.
dGMP <=> dGDP. ATP + dGMP <=> ADP + dGDP (R02090, EC 2.7.4.8). Catalysed by guanylate kinase: COPRO5265_1185.
N6-Succino-2-amino-2'-deoxyadenylate => dZMP. N6-Succino-2-amino-2'-deoxyadenylate <=> dZMP + Fumarate (R12851, EC 4.3.2.2). Catalysed by adenylosuccinate lyase: COPRO5265_0872.
dZMP => dZDP. dZMP + ATP <=> dZDP + ADP (R12852, EC 2.7.4.8). Catalysed by guanylate kinase: COPRO5265_1185.
dZDP => dZTP. dZDP + ATP <=> dZTP + ADP (R12853, EC 2.7.4.6). Catalysed by nucleoside-diphosphate kinase: COPRO5265_0436.
Deoxyguanosine <=> Guanine. Deoxyguanosine + Orthophosphate <=> Guanine + 2-Deoxy-D-ribose 1-phosphate (R01969, EC 2.4.2.1). Catalysed by purine-nucleoside phosphorylase: COPRO5265_0791.
GTP => Guanosine 3'-diphosphate 5'-triphosphate. ATP + GTP <=> AMP + Guanosine 3'-diphosphate 5'-triphosphate (R00429, EC 2.7.6.5). Catalysed by GTP diphosphokinase / guanosine-3',5'-bis(diphosphate) 3'-diphosphatase: COPRO5265_0895.
Guanosine 3',5'-bis(diphosphate) <=> GDP. Guanosine 3',5'-bis(diphosphate) + H2O <=> GDP + Diphosphate (R00336, EC 3.1.7.2). Catalysed by GTP diphosphokinase / guanosine-3',5'-bis(diphosphate) 3'-diphosphatase: COPRO5265_0895.
GTP => dGTP. GTP + Formate <=> dGTP + CO2 + H2O (R11633, EC 1.1.98.6). Catalysed by ribonucleoside-triphosphate reductase (formate): COPRO5265_0007.
IDP <=> ITP. ATP + IDP <=> ADP + ITP (R00722, EC 2.7.4.6). Catalysed by nucleoside-diphosphate kinase: COPRO5265_0436.
ITP => IMP. ITP + H2O <=> IMP + Diphosphate (R00720, EC 3.6.1.66). Catalysed by XTP/dITP diphosphohydrolase: COPRO5265_0522.
ADP-ribose => D-Ribose 5-phosphate. ADP-ribose + H2O <=> AMP + D-Ribose 5-phosphate (R01054, EC 3.6.1.13, 3.6.1.-). Catalysed by ADP-ribose diphosphatase: COPRO5265_0788.
alpha-D-Ribose 1-phosphate <=> D-Ribose 5-phosphate (R01057, EC 5.4.2.2, 5.4.2.7). Catalysed by phosphopentomutase: COPRO5265_0790; phosphomannomutase / phosphoglucomutase: COPRO5265_0166.
XTP => Xanthosine 5'-phosphate. XTP + H2O <=> Xanthosine 5'-phosphate + Diphosphate (R02720, EC 3.6.1.66). Catalysed by XTP/dITP diphosphohydrolase: COPRO5265_0522.
dIDP <=> dITP. ATP + dIDP <=> ADP + dITP (R03530, EC 2.7.4.6). Catalysed by nucleoside-diphosphate kinase: COPRO5265_0436.
dITP => 2'-Deoxyinosine 5'-phosphate. dITP + H2O <=> 2'-Deoxyinosine 5'-phosphate + Diphosphate (R03531, EC 3.6.1.66). Catalysed by XTP/dITP diphosphohydrolase: COPRO5265_0522.
2',3'-Cyclic AMP => 3'-AMP. 2',3'-Cyclic AMP + H2O <=> 3'-AMP (R03537, EC 3.1.4.16). Catalysed by 2',3'-cyclic-nucleotide 2'-phosphodiesterase / 3'-nucleotidase: COPRO5265_0588; 2',3'-cyclic-nucleotide 2'-phosphodiesterase / 3'-nucleotidase / 5'-nucleotidase: COPRO5265_0800; 2',3'-cyclic-nucleotide 2'-phosphodiesterase: COPRO5265_0824.
3'-AMP => Adenosine. 3'-AMP + H2O <=> Adenosine + Orthophosphate (R01562, EC 3.1.3.6). Catalysed by 2',3'-cyclic-nucleotide 2'-phosphodiesterase / 3'-nucleotidase: COPRO5265_0588; 5'/3'-nucleotidase: COPRO5265_0564; 2',3'-cyclic-nucleotide 2'-phosphodiesterase / 3'-nucleotidase / 5'-nucleotidase: COPRO5265_0800.
2',3'-Cyclic GMP => Guanosine 3'-phosphate. 2',3'-Cyclic GMP + H2O <=> Guanosine 3'-phosphate (R05135, EC 3.1.4.16). Catalysed by 2',3'-cyclic-nucleotide 2'-phosphodiesterase / 3'-nucleotidase: COPRO5265_0588; 2',3'-cyclic-nucleotide 2'-phosphodiesterase / 3'-nucleotidase / 5'-nucleotidase: COPRO5265_0800; 2',3'-cyclic-nucleotide 2'-phosphodiesterase: COPRO5265_0824.
Guanosine 3'-phosphate => Guanosine. Guanosine 3'-phosphate + H2O <=> Guanosine + Orthophosphate (R02148, EC 3.1.3.6). Catalysed by 2',3'-cyclic-nucleotide 2'-phosphodiesterase / 3'-nucleotidase: COPRO5265_0588; 5'/3'-nucleotidase: COPRO5265_0564; 2',3'-cyclic-nucleotide 2'-phosphodiesterase / 3'-nucleotidase / 5'-nucleotidase: COPRO5265_0800.

## Modules complete in this genome
Adenine ribonucleotide biosynthesis, IMP => ADP,ATP (M00049)
Guanine ribonucleotide biosynthesis, IMP => GDP,GTP (M00050)
PRPP biosynthesis, ribose-5P => PRPP (M00005)
